Organism: Lachancea thermotolerans CBS 6340. Proteins placed by automatic annotation (unreviewed entries).

Member: phosphatidylinositol N-acetylglucosaminyltransferase (EC 2.4.1.198). Genes: KLTH0G04268g (C5DLX4)
  a 1,2-diacyl-sn-glycero-3-phospho-(1D-myo-inositol) + UDP-N-acetyl-alpha-D-glucosamine = a 6-(N-acetyl-alpha-D-glucosaminyl)-1-(1,2-diacyl-sn-glycero-3-phospho)-1D-myo-inositol + UDP + H(+) [RHEA:14789]
Other members. Genes: KLTH0A00792g (C5DB98), KLTH0B01760g (C5DCB8), KLTH0C03740g (C5DDT9), KLTH0D11880g (C5DF34), KLTH0D03520g (C5DG98), KLTH0E03674g (C5DHE3), KLTH0E06094g (C5DHP9), KLTH0E12628g (C5DIH8), KLTH0F00726g (C5DK02), KLTH0F04884g (C5DKI3), KLTH0F09570g (C5DL32), KLTH0G04180g (C5DLX0), KLTH0G05962g (C5DM48), KLTH0G10252g (C5DMN1), KLTH0G16346g (C5DNE7), KLTH0H10736g (C5E365)

Pathway: glycosylphosphatidylinositol-anchor biosynthesis (glycolipid biosynthesis) in Lachancea thermotolerans CBS 6340.
